# Cyanoamino acid metabolism - Enterobacter sichuanensis
KEGG pathway esh00460
Organism: Enterobacter sichuanensis (Prokaryotes > Bacteria > Enterobacteria > Enterobacter)
Derived from the reference map by orthology, which does not show that the pathway is active here.
Class: Metabolism > Metabolism of other amino acids

Reactions
- L-Aspartate => L-Asparagine. ATP + L-Aspartate + Ammonia <=> AMP + Diphosphate + L-Asparagine (R00483, EC 6.3.1.1). Catalysed by aspartate--ammonia ligase: C1N69_22890.
- L-Asparagine => L-Aspartate. L-Asparagine + H2O <=> L-Aspartate + Ammonia (R00485, EC 3.5.1.1). Catalysed by L-asparaginase: C1N69_09070; L-asparaginase / beta-aspartyl-peptidase: C1N69_06975.
- 3-Cyano-L-alanine => gamma-Glutamyl-beta-cyanoalanine. 3-Cyano-L-alanine + L-Glutamate <=> gamma-Glutamyl-beta-cyanoalanine + H2O (R03970, EC 2.3.2.2). Catalysed by gamma-glutamyltranspeptidase / glutathione hydrolase: C1N69_01450, C1N69_04365.
- 3-Aminopropiononitrile => gamma-Glutamyl-beta-aminopropiononitrile. 3-Aminopropiononitrile + L-Glutamate <=> gamma-Glutamyl-beta-aminopropiononitrile + H2O (R03971, EC 2.3.2.2). Catalysed by gamma-glutamyltranspeptidase / glutathione hydrolase: C1N69_01450, C1N69_04365.
- Dhurrin => (S)-4-Hydroxymandelonitrile. Dhurrin + H2O <=> (S)-4-Hydroxymandelonitrile + beta-D-Glucose (R10035, EC 3.2.1.21). Catalysed by beta-glucosidase: C1N69_15320.
- Glycine <=> L-Serine. 5,10-Methylenetetrahydrofolate + Glycine + H2O <=> Tetrahydrofolate + L-Serine (R00945, EC 2.1.2.1). Catalysed by glycine hydroxymethyltransferase: C1N69_16960.
- Prunasin => Mandelonitrile. Prunasin + H2O <=> Mandelonitrile + D-Glucose (R02558, EC 3.2.1.21). Catalysed by beta-glucosidase: C1N69_15320.
- Amygdalin => Prunasin. Prunasin + D-Glucose <=> Amygdalin + H2O (R02985, EC 3.2.1.21). Catalysed by beta-glucosidase: C1N69_15320.
- Lotaustralin => (2R)-2-Hydroxy-2-methylbutanenitrile. Lotaustralin + H2O <=> (2R)-2-Hydroxy-2-methylbutanenitrile + beta-D-Glucose (R10039, EC 3.2.1.21). Catalysed by beta-glucosidase: C1N69_15320.
- Linamarin => Acetone cyanohydrin. Linamarin + H2O <=> Acetone cyanohydrin + beta-D-Glucose (R10040, EC 3.2.1.21). Catalysed by beta-glucosidase: C1N69_15320.

Compounds on the reference map, across all species
Ammonia; Glycine; L-Aspartate; L-Serine; L-Phenylalanine; L-Tyrosine; L-Cysteine; L-Asparagine; L-Valine; Glutamate; L-Isoleucine; Formamide; Mandelonitrile; Prunasin; Hydrogen cyanide; Alanine; Linamarin; 3-Cyano-L-alanine; Acetone cyanohydrin; N-Hydroxy-L-tyrosine; (E)-2-Methylpropanal oxime; (S)-4-Hydroxymandelonitrile; (E)-4-Hydroxyphenylacetaldoxime; Dhurrin; 3-Aminopropiononitrile; gamma-Glutamyl-beta-cyanoalanine; alpha-Aminopropiononitrile; gamma-Amino-gamma-cyanobutanoate; gamma-Glutamyl-beta-aminopropiononitrile; Amygdalin; Lotaustralin; N,N-Dihydroxy-L-tyrosine; Phenylacetonitrile; (Z)-Phenylacetaldehyde oxime; (2R)-2-Hydroxy-2-methylbutanenitrile; (E)-2-Methylbutanal oxime; N-Hydroxy-L-phenylalanine; (E)-Phenylacetaldoxime; N,N-Dihydroxy-L-phenylalanine; N-Hydroxy-L-isoleucine; N,N-Dihydroxy-L-isoleucine; (Z)-2-Methylbutanal oxime; N-Hydroxy-L-valine; N,N-Dihydroxy-L-valine; (Z)-2-Methylpropanal oxime

Related pathways
- Alanine, aspartate and glutamate metabolism; Glycine, serine and threonine metabolism; Cysteine and methionine metabolism; Valine, leucine and isoleucine biosynthesis; Tyrosine metabolism; Phenylalanine metabolism; beta-Alanine metabolism; Selenocompound metabolism; D-Amino acid metabolism; Glutathione metabolism; Nitrogen metabolism
